Chromatin organisation > post-translational histone modification > histone acetylation > NuA4 histone acetyltransferase complex > TINTIN module > component EAF7
Arabidopsis thaliana, MapMan bin assignment (MapMan store resource 532)

Identifier: 12.3.2.1.3.1
Parent bin: Chromatin organisation > post-translational histone modification > histone acetylation > NuA4 histone acetyltransferase complex > TINTIN module

Genes assigned to this bin (1):
- AT1G26470 (chromatin modification-like protein)
